RNA polymerase - Macadamia integrifolia (macadamia nut)
KEGG pathway ming03020
Organism: Macadamia integrifolia (macadamia nut) (Eukaryotes > Plants > Eudicots > Protea family)
The steps and any description are KEGG's general ones. This genome's genes are matched to them by orthology.
Class: Genetic Information Processing > Transcription

## Genes
  rpoB (20832675): RNA polymerase beta subunit [K03043; EC 2.7.7.6]
  rpoC2 (20832673): RNA polymerase beta' subunit [K03046; EC 2.7.7.6]
  rpoC1 (20832674): RNA polymerase beta [K03046; EC 2.7.7.6]
  rpoA (20832731): RNA polymerase alpha subunit [K03040; EC 2.7.7.6]
  122080143: DNA-directed RNA polymerase II subunit RPB2-like isoform X1 [K03010; EC 2.7.7.6]
  122093291: DNA-directed RNA polymerase II subunit RPB2 [K03010; EC 2.7.7.6]
  122093602: DNA-directed RNA polymerase II subunit RPB2-like [K03010; EC 2.7.7.6]
  122084234: DNA-directed RNA polymerase II subunit RPB1 isoform X1 [K03006; EC 2.7.7.6]
  122088571: DNA-directed RNA polymerase II subunit RPB1-like [K03006; EC 2.7.7.6]
  122060146: DNA-directed RNA polymerases II, IV and V subunit 3-like [K03011]
  122089025: DNA-directed RNA polymerases II, IV and V subunit 3-like [K03011]
  122083332: DNA-directed RNA polymerases II, IV and V subunit 11-like [K03008]
  122088602: DNA-directed RNA polymerases II, IV and V subunit 11 [K03008]
  122071556: DNA-directed RNA polymerase II subunit 4-like [K03012]
  122073171: DNA-directed RNA polymerase II subunit 4 [K03012]
  122093698: DNA-directed RNA polymerases IV and V subunit 4-like isoform X1 [K03012]
  122093945: DNA-directed RNA polymerase II subunit 4-like [K03012]
  122067475: DNA-directed RNA polymerase II subunit RPB7 [K03015]
  122078570: DNA-directed RNA polymerase II subunit RPB7-like [K03015]
  122088513: DNA-directed RNA polymerase II subunit RPB7-like [K03015]
  122090886: DNA-directed RNA polymerases II, IV and V subunit 9B [K03017]
  122093569: DNA-directed RNA polymerases II, IV and V subunit 9B-like [K03017]
  122061948: DNA-directed RNA polymerase III subunit 2 [K03021; EC 2.7.7.6]
  122087028: DNA-directed RNA polymerase III subunit 1 [K03018; EC 2.7.7.6]
  122087014: DNA-directed RNA polymerases I and III subunit RPAC2 [K03020]
  122071741: DNA-directed RNA polymerases I and III subunit RPAC1-like isoform X1 [K03027]
  122081169: DNA-directed RNA polymerases I and III subunit RPAC1-like isoform X1 [K03027]
  122064091: DNA-directed RNA polymerase III subunit RPC3 [K03023]
  122074074: DNA-directed RNA polymerase III subunit RPC4-like isoform X1 [K03026]
  122085730: DNA-directed RNA polymerase III subunit rpc4-like isoform X1 [K03026]
  122084101: DNA-directed RNA polymerase III subunit RPC5 [K14721]
  122066329: DNA-directed RNA polymerase III subunit RPC6-like [K03025]
  122067298: DNA-directed RNA polymerase III subunit rpc6-like [K03025]
  122069442: DNA-directed RNA polymerase III subunit rpc6-like [K03025]
  122079522: DNA-directed RNA polymerase III subunit RPC7-like [K03024]
  122058287: DNA-directed RNA polymerase III subunit RPC10-like [K03019]
  122070567: DNA-directed RNA polymerase I subunit 2 [K03002; EC 2.7.7.6]
  122057181: DNA-directed RNA polymerase I subunit 1 [K02999; EC 2.7.7.6]
  122080259: DNA-directed RNA polymerase I subunit RPA12-like isoform X1 [K03000]
  122059989: DNA-directed RNA polymerase I subunit RPA49 [K03005]
  122063946: DNA-directed RNA polymerases II and IV subunit 5A-like [K03013]
  122067192: DNA-directed RNA polymerases IV and V subunit 5B-like [K03013]
  122081396: DNA-directed RNA polymerases II and IV subunit 5A isoform X1 [K03013]
  122088113: DNA-directed RNA polymerase V subunit 5A-like isoform X1 [K03013]
  122081076: DNA-directed RNA polymerases II, IV and V subunit 6A-like [K03014]
  122087191: DNA-directed RNA polymerases II, IV and V subunit 6A-like [K03014]
  122059349: DNA-directed RNA polymerases II and V subunit 8A-like [K03016]
  122071449: DNA-directed RNA polymerases II, IV and V subunit 8B-like [K03016]
  122066496: DNA-directed RNA polymerases II, IV and V subunit 12 [K03009]
  122088528: DNA-directed RNA polymerases II, IV and V subunit 12 [K03009]
  122075904: DNA-directed RNA polymerase subunit 10-like protein [K03007]
  122061850: DNA-directed RNA polymerase IV subunit 1 isoform X1 [K16250; EC 2.7.7.6]
  122080955: DNA-directed RNA polymerase V subunit 1 [K16251; EC 2.7.7.6]
  122064045: DNA-directed RNA polymerase [K16252; EC 2.7.7.6]
  subunit: 2b-like [K16252; EC 2.7.7.6]
  122082768: DNA-directed RNA polymerase V subunit 7-like [K16253]
